# 2-Oxoglutarate Decarboxylation to Succinyl-CoA (SMP0330904, PW336600)

Organism: Bacteroides xylanisolvens SD CC 1b
Category: Metabolite Pathway / Metabolic
Propagated by homology from SMP0002120

## Description
2-oxoglutarate dehydrogenase complex is consisted of oxoglutarate decarboxylase, dihydrolipoyl succinyltransferase and dihydrolipoyl dehydrogenase), which is a rate-limiting enzyme of the citric acid cycle (TCA cycle) in prokaryote. The reaction that catalyzed by 2-oxoglutarate dehydrogenase complex can be generalized as 2-oxoglutarate + coenzyme A + NAD+ → succinyl-CoA + CO2 + NADH. During the OGDHC reaction cycle, 2-oxoglutarate is bound and decarboxylated by E1(o), a thiamin-diphosphate cofactor containing enzyme. The succinyl group is transferred to the lipoyl domain of E2(o) where it is carried to the active site and transferred to coenzyme A, forming succinyl-CoA. During this transfer the lipoyl group is reduced to dihydrolipoyl. The succinyl-CoA is released and the lipoyl domain of E2(o) is oxidized by E3 via transfer of protons to NAD, forming NADH and regenerating the lipoyl group back to lipoyllysine for another cycle. Under aerobic growth conditions the OGDHC not only catalyzes a key reaction in the TCA cycle, it also provides succinyl-CoA for methionine and lysine biosynthesis, the latter pathway also leading to peptidoglycan biosynthesis. The synthesis of the OGDHC is repressed by anaerobiosis and is also subject to glucose repression. It is induced by aerobic growth on acetate. (EcoCyc)

## Compounds and other labels in the diagram
a [2-oxoglutarate dehydrogenase E2 protein] N6-dihydrolipoyl-L-lysine; a [2-oxoglutarate dehydrogenase E2 protein] N6-lipoyl-L-lysine; a [2-oxoglutarate dehydrogenase E2 protein] N6-S-succinyldihydrolipoyl-L-lysine; Acetoin; Carbon dioxide; Coenzyme A; Dihydrolipoamide; Hydrogen Ion; NAD; NADH; Oxoglutaric acid; Succinyl-CoA